Thiamine metabolism in Vibrio splendidus
Subsystem of Vibrio_splendidus_S52_bc47_testmultiplegenomes (TheMEMOLab/SalmonMicrobialGenomeAtlas_SMGA), a genome-scale metabolic model of Vibrio splendidus. It holds 9 reactions and 8 genes.

- 5-amino-1-(5-phospho-D-ribosyl)imidazole + H2O + NAD+ -> 4-Amino-2-methyl-5-phosphomethylpyrimidine + 2 Formate + 3 H+ + NADH in the cytosol. 4-amino-2-methyl-5-phosphomethylpyrimidine synthetase, encoded by Vibrio_splendidus_S52_bc47__testmultiplegenomes.RAST.CDS.1112.
- 4-Amino-2-methyl-5-phosphomethylpyrimidine + ATP -> 2-Methyl-4-amino-5-hydroxymethylpyrimidine diphosphate + ADP in the cytosol. phosphomethylpyrimidine kinase (EC 2.7.4.7), encoded by Vibrio_splendidus_S52_bc47__testmultiplegenomes.RAST.CDS.3783.
- 2-Methyl-4-amino-5-hydroxymethylpyrimidine diphosphate + 4-Methyl-5-(2-phosphoethyl)-thiazole + H+ -> Diphosphate + Thiamin monophosphate in the cytosol. thiamine-phosphate diphosphorylase (EC 2.5.1.3), encoded by Vibrio_splendidus_S52_bc47__testmultiplegenomes.RAST.CDS.3776 or Vibrio_splendidus_S52_bc47__testmultiplegenomes.RAST.CDS.1113.
- ATP + Thiamin monophosphate -> ADP + Thiamine diphosphate in the cytosol. thiamine-phosphate kinase (EC 2.7.4.16), encoded by Vibrio_splendidus_S52_bc47__testmultiplegenomes.RAST.CDS.1736.
- 5-amino-1-(5-phospho-D-ribosyl)imidazole + S-Adenosyl-L-methionine -> 4-Amino-2-methyl-5-phosphomethylpyrimidine + carbon monoxide + 5-Deoxyadenosine + Formate + 2 H+ + L-methionine in the cytosol. 4-amino-2-methyl-5-phosphomethylpyrimidine synthetase, encoded by Vibrio_splendidus_S52_bc47__testmultiplegenomes.RAST.CDS.1112.
- ATP + Thiamin -> ADP + H+ + Thiamin monophosphate in the cytosol. thiamine kinase (EC 2.7.1.89), encoded by Vibrio_splendidus_S52_bc47__testmultiplegenomes.RAST.CDS.6.
- H2O + Thiamin -> 4-Amino-5-hydroxymethyl-2-methylpyrimidine + 4-Methyl-5-(2-hydroxyethyl)-thiazole + H+ in the cytosol. thiaminase (EC 3.5.99.2), encoded by Vibrio_splendidus_S52_bc47__testmultiplegenomes.RAST.CDS.3779.
- 4-Amino-5-hydroxymethyl-2-methylpyrimidine + ATP -> 4-Amino-2-methyl-5-phosphomethylpyrimidine + ADP + H+ in the cytosol. hydroxymethylpyrimidine kinase (ATP) (EC 2.7.1.49), encoded by Vibrio_splendidus_S52_bc47__testmultiplegenomes.RAST.CDS.3783.
- 4-Methyl-5-(2-hydroxyethyl)-thiazole + ATP -> 4-Methyl-5-(2-phosphoethyl)-thiazole + ADP + H+ in the cytosol. hydroxyethylthiazole kinase (EC 2.7.1.50), encoded by Vibrio_splendidus_S52_bc47__testmultiplegenomes.RAST.CDS.3778.